galactolipid biosynthesis I

Organism: Kalanchoe laxiflora
Source: KlaxifloraCyc enzyme list, placed on PMN pathways by enzyme name (computationally predicted pathway/genome database)

Identifier: PWY-401
Synonyms: galactosylglyceride biosynthesis I; glycosylglyceride biosynthesis
Pathway class: Glycolipid Biosynthesis
Evidence in the reference record: computational

Summary (from the reference record of this pathway):
General Info Phosphoglycerides (phospholipids) are major membrane lipids found in nature which have phosphate as their hydrophilic heads. In contrast, the plant plastid (including chloroplast) membrane only has phosphoglycerides as a minor constituent. Instead, glycosylglycerides (glycolipids) are the main membrane lipids, which have sugars as their hydrophilic heads. There are three important glycosylglycerides: monogalactosyldiacylglycerol (MGDG), digalactosyldiacylglycerol (DGDG), and sulfoquinovosyldiacylglycerol (SQDG, see sulfolipid biosynthesis). Both MGDG and DGDG have galactose as the sugar group and are also known as galactolipids. SQDG has sulfoquinovose as the sugar group and is thus known as sulfolipid. All these glycosylglycerides are synthesized within the chloroplast using diacylglycerol (DAG) as the substrate. In plants, DAG and DAG-derived glycosylglycerides are classified as either prokaryotic or eukaryotic. The prokaryotic pathway uses fatty acids synthesized de novo in plastids. Because of the substrate specificity of plastid acyltransferases, the DAG pool made from the prokaryotic pathway has 16-carbon fatty acids at the sn-2 position of glycerol backbone, and 18-carbon at the sn-1 position. The C18/C16 structure is similar to that of cyanobacteria glycerolipids and is called prokaryotic. In the eukaryotic pathway, fatty acids synthesized in plastids are exported to cytosol, and are used in endoplasmic reticulum for the synthesis of DAG. Because of the substrate specificity of ER isozyme acyltransferases, the DAG pool is highly enriched with 18-carbon fatty acids at sn-1 and sn-2 positions. The C18/C18 structure is only found in eukaryotic lipids, and is thus called eukaryotic. About this pathway In Arabidopsis, MGD1 and DGD1 are responsible for the bulk of MGDG and DGDG biosynthesis, respectively. MGD2, MGD3 and DGD2 are of conditional importance in glycolipid biosynthesis when the plants are under phosphate deprivation. In addition to MGDG and DGDG, under certain circumstances, plants can synthesize higher galactosylated forms of galactoglycerolipids by a galactolipid:galactolipid galactosyltransferase (GGGT). The GGGT activity is not detectable in plants under normal growth conditions. Since GGGT activity also generates a DAG molecule, by providing DAG, it is postulated to be involved in remodeling of MGDG or triacylglycerol biosynthesis in extreme conditions.

Steps:
1. UDP-α-D-galactose + a 1,2-diacyl-sn-glycerol => a 1,2-diacyl-3-O-(β-D-galactopyranosyl)-sn-glycerol + UDP + H+ (EC 2.4.1.46; 2.4.1.46-RXN)
   enzyme: monogalactosyldiacylglycerol synthase, encoded by Kalax.0018s0173, Kalax.0050s0093, Kalax.0298s0031, Kalax.0004s0115, Kalax.0004s0126, Kalax.1804s0001, Kalax.0845s0004, Kalax.0205s0046, Kalax.1159s0003, Kalax.0272s0009
2. 2 1,2-diacyl-3-O-(β-D-galactopyranosyl)-sn-glycerol => a 1,2-diacyl-sn-glycerol + a 1,2-diacyl-3-O-[β-D-galactosyl-(1→6)-β-D-galactosyl]-sn-glycerol (EC 2.4.1.184; RXN-1226)
   no enzyme is linked to this step in the database
3. a 1,2-diacyl-3-O-(β-D-galactopyranosyl)-sn-glycerol + a 1,2-diacyl-3-O-[β-D-galactosyl-(1→6)-β-D-galactosyl]-sn-glycerol => a trigalactosyldiacylglycerol + a 1,2-diacyl-sn-glycerol (EC 2.4.1.184; RXN-9721)
   no enzyme is linked to this step in the database
4. a 1,2-diacyl-3-O-(β-D-galactopyranosyl)-sn-glycerol + a trigalactosyldiacylglycerol => a tetragalactosyldiacylglycerol + a 1,2-diacyl-sn-glycerol (EC 2.4.1.184; RXN-16635)
   no enzyme is linked to this step in the database
5. UDP-α-D-galactose + a 1,2-diacyl-3-O-(β-D-galactopyranosyl)-sn-glycerol => an α,β-digalactosyldiacylglycerol + UDP + H+ (EC 2.4.1.241; RXN-1225)
   enzyme: digalactosyldiacylglycerol synthase, encoded by Kalax.0229s0019, Kalax.0005s0205, Kalax.0397s0006, Kalax.0043s0081, Kalax.0061s0104
   follows step 1

Genes (15): Kalax.0018s0173, Kalax.0050s0093, Kalax.0298s0031, Kalax.0004s0115, Kalax.0004s0126, Kalax.1804s0001, Kalax.0845s0004, Kalax.0205s0046, Kalax.1159s0003, Kalax.0272s0009, Kalax.0229s0019, Kalax.0005s0205, Kalax.0397s0006, Kalax.0043s0081, Kalax.0061s0104
